# Phosphonate and phosphinate metabolism - Vibrio harveyi
KEGG pathway vhr00440
Organism: Vibrio harveyi (Prokaryotes > Bacteria > other Gammaproteobacteria > Vibrio)
Genes are placed on KEGG's reference pathway by orthology. The organism may not use every step.
Class: Metabolism > Metabolism of other amino acids

Reactions:
- Phosphonoacetaldehyde => Acetaldehyde. Phosphonoacetaldehyde + H2O <=> Acetaldehyde + Orthophosphate (R00747, EC 3.11.1.1). Catalysed by phosphonoacetaldehyde hydrolase: AL538_20885.
- 2-Aminoethylphosphonate => Phosphonoacetaldehyde. 2-Aminoethylphosphonate + Pyruvate <=> Phosphonoacetaldehyde + L-Alanine (R04152, EC 2.6.1.37). Catalysed by 2-aminoethylphosphonate-pyruvate transaminase: phnW (AL538_20895).
